Starch and sucrose metabolism - Oenanthe melanoleuca (Eastern black-eared wheatear)
KEGG pathway oma00500
Organism: Oenanthe melanoleuca (Eastern black-eared wheatear) (Eukaryotes > Animals > Birds > Passeriformes)
Projected from a reference pathway through KEGG orthologs, so not all of it need apply to this organism.
Class: Metabolism > Carbohydrate metabolism

Glycogen biosynthesis, glucose-1P => glycogen/starch (module M00854, complete in this genome):
(1) D-Glucose 1-phosphate => UDP-glucose. UTP + D-Glucose 1-phosphate <=> Diphosphate + UDP-glucose (R00289, EC 2.7.7.9). Catalysed by UTP--glucose-1-phosphate uridylyltransferase: UGP2 (130251913).
(2) UDP-glucose => Amylose. UDP-glucose + Amylose <=> UDP + Amylose (R00292, EC 2.4.1.11). Catalysed by glycogen synthase: GYS2 (130267023); glycogenin: GYG2 (130252906).
(3) From the substrate of step 1: D-Glucose 1-phosphate => ADP-glucose. Reaction R00948. No gene is listed for this step.
(4) ADP-glucose => Amylose. Reaction R02421. No gene is listed for this step.
(5) Amylose <=> Starch (R02110, EC 2.4.1.18). Catalysed by 1,4-alpha-glucan branching enzyme: GBE1 (130248839).

Glycogen degradation, glycogen => glucose-6P (module M00855, complete in this genome):
(1) Starch => D-Glucose 1-phosphate. Starch + Orthophosphate <=> Amylose + D-Glucose 1-phosphate (R02111, EC 2.4.1.1). Catalysed by glycogen phosphorylase: 130251823, PYGL (130254561); glycogen debranching enzyme: AGL (130256337).
(2) D-Glucose 1-phosphate <=> D-Glucose 6-phosphate (R08639, EC 5.4.2.2). Catalysed by phosphoglucomutase: 130266801.

Further reactions:
D-Glucose => D-Glucose 6-phosphate. ATP + D-Glucose <=> ADP + D-Glucose 6-phosphate (R00299, EC 2.7.1.1, 2.7.1.2). Catalysed by hexokinase: 130254666, 130254667, HK3 (130258611), 130261853; glucokinase: GCK (130261867).
D-Glucose 6-phosphate => D-Glucose. D-Glucose 6-phosphate + H2O <=> D-Glucose + Orthophosphate (R00303, EC 3.1.3.9). Catalysed by glucose-6-phosphatase: G6PC2 (130255321), G6PC1 (130264084), G6PC3 (130264093).
D-Glucose 6-phosphate <=> D-Fructose 6-phosphate (R00771, EC 5.3.1.9). Catalysed by glucose-6-phosphate isomerase: GPI (130257831).
D-Glucose 1-phosphate => alpha-D-Glucose 1,6-bisphosphate. 3-Phospho-D-glyceroyl phosphate + D-Glucose 1-phosphate <=> 3-Phospho-D-glycerate + alpha-D-Glucose 1,6-bisphosphate (R01660, EC 2.7.1.106). Catalysed by glucose-1,6-bisphosphate synthase: PGM2L1 (130250847).
Cellobiose => D-Glucose. Cellobiose + H2O <=> 2 D-Glucose (R00306, EC 3.2.1.21). Catalysed by beta-glucosidase: 130262303.
Cellodextrin => Cellobiose + D-Glucose. Cellodextrin + (n-2) H2O <=> (n-2) D-Glucose + Cellobiose (R02887, EC 3.2.1.21). Catalysed by beta-glucosidase: 130262303.
Starch => D-Glucose. Starch + H2O <=> D-Glucose + Starch (R01790, EC 3.2.1.3). Catalysed by maltase-glucoamylase: SI (130256715).
Starch <=> Dextrin + Maltose (R02112, EC 3.2.1.1). Catalysed by alpha-amylase: 130256024, 130256025.
Maltose => D-Glucose. Maltose + H2O <=> 2 D-Glucose (R00028, EC 3.2.1.20). Catalysed by alpha-glucosidase: 130266911; maltase-glucoamylase: SI; lysosomal alpha-glucosidase: 130259496, GAA (130260343); neutral alpha-glucosidase C: GANC (130254441).
Dextrin => D-Glucose. Dextrin + H2O <=> D-Glucose + Dextrin (R01791, EC 3.2.1.3). Catalysed by maltase-glucoamylase: SI.
Maltodextrin => Maltose. Maltodextrin + H2O <=> Maltose (R11262, EC 3.2.1.1). Catalysed by alpha-amylase: 130256024, 130256025.
UDP-glucose => D-Glucose 1-phosphate. UDP-glucose + H2O <=> UMP + D-Glucose 1-phosphate (R00287, EC 3.6.1.9). Catalysed by ectonucleotide pyrophosphatase/phosphodiesterase family member 1/3: ENPP1 (130251307), ENPP3 (130251618).
Sucrose => D-Glucose + D-Fructose. Sucrose + H2O <=> D-Fructose + D-Glucose (R00801, EC 3.2.1.20). Catalysed by alpha-glucosidase: 130266911; maltase-glucoamylase: SI; lysosomal alpha-glucosidase: 130259496, GAA; neutral alpha-glucosidase C: GANC.
D-Fructose => D-Fructose 6-phosphate. ATP + D-Fructose <=> ADP + D-Fructose 6-phosphate (R00760, EC 2.7.1.1). Catalysed by hexokinase: 130254666, 130254667, HK3, 130261853.
beta-D-Glucoside => D-Glucose. beta-D-Glucoside + H2O <=> D-Glucose + ROH (R03527, EC 3.2.1.21). Catalysed by beta-glucosidase: 130262303.

Other genes on the map:
PGM2 (130252316): phosphopentomutase [K15779; EC 5.4.2.2, 5.4.2.7]

Modules complete in this genome:
Glycogen degradation, glycogen => glucose-6P (M00855)
Glycogen biosynthesis, glucose-1P => glycogen/starch (M00854)
